Reactions with no subsystem in [Ruminococcus] gnavus (metagenomic species pangenome msp_0058) (part 2 of 3)
Subsystem of Gut microbiome atlas model msp_0058, a genome-scale metabolic model of [Ruminococcus] gnavus (metagenomic species pangenome msp_0058). It holds 521 reactions.

177. 1-tetradecanoyl-sn-glycerol 3-phosphate O-acyltransferase (n-C14:0), EC 2.3.1.51
   Myristoyl-ACP + 1-tetradecanoyl-sn-glycerol 3-phosphate → ACP + 1,2-ditetradecanoyl-sn-glycerol 3-phosphate  (cytosol)

178. 1-tetradec-7-enoyl-sn-glycerol 3-phosphate O-acyltransferase (n-C14:1), EC 2.3.1.51
   Tetradecenoyl-ACP + 1-tetradec-7-enoyl-sn-glycerol 3-phosphate ⇌ ACP + 1,2-ditetradec-7-enoyl-sn-glycerol 3-phosphate  (cytosol)

179. 1-octadec-7-enoyl-sn-glycerol 3-phosphate O-acyltransferase (n-C18:1), EC 2.3.1.51
   Octadecenoyl-ACP + 1-octadec-11-enoyl-sn-glycerol 3-phosphate ⇌ ACP + 1,2-dioctadec-11-enoyl-sn-glycerol 3-phosphate  (cytosol)

180. glycerol-3-phosphate acyltransferase (C14:1), EC 2.3.1.15
   Glycerol-3-phosphate + Tetradecenoyl-ACP ⇌ ACP + 1-tetradec-7-enoyl-sn-glycerol 3-phosphate  (cytosol)

181. glycerol-3-phosphate acyltransferase (C18:1), EC 2.3.1.15
   Glycerol-3-phosphate + Octadecenoyl-ACP ⇌ ACP + 1-octadec-11-enoyl-sn-glycerol 3-phosphate  (cytosol)

182. b-ketoacyl synthetase (Iso-C13:0), EC 2.3.1.41
   6 NADPH + 9 H+ + 3 Malonyl-acyl-carrierprotein- + Iso-C7:0 ACP ⇌ 3 H2O + 6 NADP + 3 CO2 + 3 ACP + Iso-C13:0 ACP  (cytosol)

183. b-ketoacyl synthetase (Iso-C14:0), EC 2.3.1.41
   8 NADPH + 12 H+ + 4 Malonyl-acyl-carrierprotein- + Iso-C6:0 ACP ⇌ 4 H2O + 8 NADP + 4 CO2 + 4 ACP + Iso-C14:0 ACP  (cytosol)

184. b-ketoacyl synthetase (Iso-C15:0), EC 2.3.1.41
   8 NADPH + 12 H+ + 4 Malonyl-acyl-carrierprotein- + Iso-C7:0 ACP ⇌ 4 H2O + 8 NADP + 4 CO2 + 4 ACP + iso-C15:0 ACP  (cytosol)

185. b-ketoacyl synthetase (C15:0), EC 2.3.1.41
   10 NADPH + 15 H+ + 5 Malonyl-acyl-carrierprotein- + Fatty Acid (n-C5:0 ACP) ⇌ 5 H2O + 10 NADP + 5 CO2 + 5 ACP + pentadecanoyl-ACP (n-C15:0ACP)  (cytosol)

186. b-ketoacyl synthetase (Iso-C16:0), EC 2.3.1.41
   10 NADPH + 15 H+ + 5 Malonyl-acyl-carrierprotein- + Iso-C6:0 ACP ⇌ 5 H2O + 10 NADP + 5 CO2 + 5 ACP + Iso-C16:0 ACP  (cytosol)

187. b-ketoacyl synthetase (Iso-C17:0), EC 2.3.1.41
   10 NADPH + 15 H+ + 5 Malonyl-acyl-carrierprotein- + Iso-C7:0 ACP ⇌ 5 H2O + 10 NADP + 5 CO2 + 5 ACP + Iso-C17:0 ACP  (cytosol)

188. b-ketoacyl synthetase (C17:0), EC 2.3.1.41
   12 NADPH + 18 H+ + 6 Malonyl-acyl-carrierprotein- + Fatty Acid (n-C5:0 ACP) ⇌ 6 H2O + 12 NADP + 6 CO2 + 6 ACP + heptadecanoyl-ACP (n-C17:0ACP)  (cytosol)

189. Lysophospholipase L1 (2-acylglycerophosphotidate, n-C18:1) (periplasm), EC 3.1.1.5
   H2O + 1-octadec-11-enoyl-sn-glycerol 3-phosphate → H+ + Glycerol-3-phosphate + octadecenoate  (cytosol)

190. glycerol-3-phosphate acyltransferase (C14:0), EC 2.3.1.15
   Glycerol-3-phosphate + Myristoyl-ACP → ACP + 1-tetradecanoyl-sn-glycerol 3-phosphate  (cytosol)

191. Lysophospholipase L1 (2-acylglycerophosphotidate, n-C14:0) (periplasm), EC 3.1.1.5
   H2O + 1-tetradecanoyl-sn-glycerol 3-phosphate → H+ + Glycerol-3-phosphate + Myristic acid  (cytosol)

192. glycerol-3-phosphate acyltransferase (C16:0), EC 2.3.1.15
   Glycerol-3-phosphate + Palmitoyl-ACP → ACP + 1-hexadecanoyl-sn-glycerol 3-phosphate  (cytosol)

193. 1-hexadecanoyl-sn-glycerol 3-phosphate O-acyltransferase (n-C16:0), EC 2.3.1.51
   Palmitoyl-ACP + 1-hexadecanoyl-sn-glycerol 3-phosphate → ACP + 1,2-dihexadecanoyl-sn-glycerol 3-phosphate  (cytosol)

194. Lysophospholipase L1 (2-acylglycerophosphotidate, n-C16:0) (periplasm), EC 3.1.1.5
   H2O + 1-hexadecanoyl-sn-glycerol 3-phosphate → H+ + Glycerol-3-phosphate + Palmitate  (cytosol)

195. glycerol-3-phosphate acyltransferase (C16:1), EC 2.3.1.15
   Glycerol-3-phosphate + Hexadecenoyl-ACP → ACP + 1-hexadec-9-enoyl-sn-glycerol 3-phosphate  (cytosol)

196. 1-hexadec-7-enoyl-sn-glycerol 3-phosphate O-acyltransferase (n-C16:1), EC 2.3.1.51
   Hexadecenoyl-ACP + 1-hexadec-9-enoyl-sn-glycerol 3-phosphate → ACP + 1,2-dihexadec-9-enoyl-sn-glycerol 3-phosphate  (cytosol)

197. Lysophospholipase L1 (2-acylglycerophosphotidate, n-C16:1) (periplasm), EC 3.1.1.5
   H2O + 1-hexadec-9-enoyl-sn-glycerol 3-phosphate → H+ + Glycerol-3-phosphate + hexadecenoate  (cytosol)

198. glycerol-3-phosphate acyltransferase (C18:0), EC 2.3.1.15
   Glycerol-3-phosphate + Octadecanoyl-ACP → ACP + 1-octadecanoyl-sn-glycerol 3-phosphate  (cytosol)

199. 1-octadecanoyl-sn-glycerol 3-phosphate O-acyltransferase (n-C18:0), EC 2.3.1.51
   Octadecanoyl-ACP + 1-octadecanoyl-sn-glycerol 3-phosphate → ACP + 1,2-dioctadecanoyl-sn-glycerol 3-phosphate  (cytosol)

200. Lysophospholipase L1 (2-acylglycerophosphotidate, n-C18:0) (periplasm), EC 3.1.1.5
   H2O + 1-octadecanoyl-sn-glycerol 3-phosphate → H+ + Glycerol-3-phosphate + ocdca  (cytosol)

201. palmitoyl-glycerol-3-phosphate O-acyltransferase, EC 2.3.1.15
   Glycerol-3-phosphate + Palmitoyl-CoA → CoA + 1-hexadecanoyl-sn-glycerol 3-phosphate  (cytosol)

202. palmitoyl-1-acylglycerol-3-phosphate O-acyltransferase, EC 2.3.1.51
   Palmitoyl-CoA + 1-hexadecanoyl-sn-glycerol 3-phosphate → CoA + 1,2-dihexadecanoyl-sn-glycerol 3-phosphate  (cytosol)

203. myristoyl-1-acylglycerol-3-phosphate O-acyltransferase, EC 2.3.1.51
   Myristoyl-CoA + 1-tetradecanoyl-sn-glycerol 3-phosphate → CoA + 1,2-ditetradecanoyl-sn-glycerol 3-phosphate  (cytosol)

204. Lysophospholipase L1 (2-acylglycerophosphotidate, n-C14:1) (periplasm), EC 3.1.1.5
   H2O + 1-tetradec-7-enoyl-sn-glycerol 3-phosphate → H+ + Glycerol-3-phosphate + tetradecenoate  (cytosol)

205. fatty-acid-CoA ligase (tetradecenoate transport via vectoral Co-A coupling), EC 6.2.1.3
   ATP + CoA + H+ + tetradecenoate → PPi + AMP + Tetradecenoyl-CoA  (cytosol)

206. 1-tetradecanoyl-sn-glycerol 3-phosphate O-acyltransferase (n-C12:0), EC 2.3.1.51
   Dodecanoyl-ACP + 1-dodecanoyl-sn-glycerol 3-phosphate → ACP + 1,2-didodecanoyl-sn-glycerol 3-phosphate  (cytosol)

207. Lysophospholipase L1 (2-acylglycerophosphotidate, n-C12:0) (periplasm), EC 3.1.1.5
   H2O + 1-dodecanoyl-sn-glycerol 3-phosphate → H+ + Glycerol-3-phosphate + ddca  (cytosol)

208. fatty-acid-CoA ligase (dodecanoate transport via vectoral Co-A coupling), EC 6.2.1.3
   ATP + CoA + H+ + ddca → PPi + AMP + Lauroyl-CoA  (cytosol)

209. Glycerone phosphate phosphohydrolase (alkaline optimum), EC 3.1.3.1
   H2O + Glycerone-phosphate → Phosphate + H+ + Glycerone  (cytosol)

210. Dethiobiotin:sulfur sulfurtransferase, EC 2.8.1.6
   2 S + Dethiobiotin → BIOT + H2S  (cytosol)

211. Biotin:apo-[acetyl-CoA:carbondioxide ligase (ADP-forming)] ligase, EC 6.3.4.15
   ATP + H+ + BIOT + Apo-[acetyl-CoA carboxylase] → PPi + AMP + Holo-[acetyl-CoA carboxylase]  (cytosol)

212. D-Galactose:NAD+ 1-oxidoreductase, EC 1.1.1.21
   NADH + Dulcose → NAD + 3 H+ + Galactose  (cytosol)

213. aldose-1-epimerase, EC 5.1.3.3
   beta D-Galactose ⇌ Galactose  (cytosol)

214. D-Galactose:NADP+ 1-oxidoreductase, EC 1.1.1.21
   NADPH + Dulcose → NADP + 3 H+ + Galactose  (cytosol)

215. sn-Glycero-3-phospho-1-inositol glycerophosphohydrolase, EC 3.1.4.44, 3.1.4.46
   H2O + sn-glycero-3-Phospho-1-inositol → Glycerol-3-phosphate + L-Inositol  (cytosol)

216. Phenol sulfate sulfohydrolase, EC 3.1.6.1
   H2O + Arylsulfate → Sulfate + H+ + Phenol  (cytosol)

217. S-(5-deoxy-D-ribos-5-yl)-L-homocysteine homocysteine-lyase, EC 4.4.1.21
   H2O + S-Ribosylhomocysteine → D-Ribose + Homocysteine  (cytosol)

218. N-D-ribosylpurine ribohydrolase, EC 3.2.2.1
   H2O + Nebularine ⇌ D-Ribose + Purine  (cytosol)

219. Purine nucleoside:orthophosphate ribosyltransferase, EC 2.4.2.1
   Phosphate + H+ + Nebularine ⇌ Purine + Ribose 1-phosphate  (cytosol)

220. Pyrimidine-nucleoside:orthophosphate alpha-D-ribosyltransferase, EC 2.4.2.2
   Phosphate + N-D-Ribosylpyrimidine ⇌ Pyrimidine + Ribose 1-phosphate  (cytosol)

221. citrate hydro-lyase, EC 4.2.1.3
   Citrate ⇌ Isocitrate  (cytosol)

222. Carbamoyl-phosphate:putrescine carbamoyltransferase, EC 2.1.3.6
   Putrescine + Carbamoylphosphate → Phosphate + 2 H+ + N-Carbamoylputrescine  (cytosol)

223. ATP:cellobiose 6-phosphotransferase, EC 2.7.1.85
   ATP + CELB → ADP + cellobiose 6-phoshate  (cytosol)

224. 6-Phospho-beta-D-glucosyl-(1,4)-D-gluxose glucohydrolase, EC 3.2.1.86
   H2O + cellobiose 6-phoshate → D-Glucose + D-glucose-6-phosphate  (cytosol)

225. Amylomaltase (maltohexaose), EC 2.4.1.25
   Maltose + Maltohexaose ⇌ D-Glucose + Maltoheptaose  (cytosol)

226. Glucokinase, EC 2.7.1.2
   ATP + D-Glucose → ADP + beta-D-Glucose 6-phosphate  (cytosol)

227. beta-glucosidase (methyl-alpha-D-glucoside), EC 3.2.1.21
   H2O + alpha-Methyl-D-glucoside ⇌ D-Glucose + Methanol  (cytosol)

228. beta-glucosidase, EC 3.2.1.21
   H2O + beta-Methylglucoside ⇌ D-Glucose + Methanol  (cytosol)

229. Protein-L-glutamate-O4-methyl-ester acylhydrolase, EC 3.1.1.61
   H2O + Protein glutamate methyl ester ⇌ H+ + Methanol + Protein glutamate  (cytosol)

230. S-Adenosyl-L-methionine:protein-L-glutamate O-methyltransferase, EC 2.1.1.80
   S-Adenosyl-L-methionine + Protein glutamate → S-Adenosyl-homocysteine + Protein glutamate methyl ester  (cytosol)

231. rxn11511, EC 3.5.-.-
   H2O + Fructoselysine 6-phosphate ⇌ L-Lysine + D-glucose-6-phosphate  (cytosol)

232. Lysyl-tRNA synthetase, EC 6.1.1.6
   ATP + L-Lysine + H+ + tRNA(Lys) → PPi + AMP + L-Lysine-tRNA (Lys)  (cytosol)

233. Cellobiose 2-epimerase, EC 5.1.3.11
   CELB ⇌ D-Glucosyl-D-mannose  (cytosol)

234. Lactose 6-phosphate galactohydrolase, EC 3.2.1.23
   H2O + Lactose-6-phosphate → Phosphate + H+ + LACT  (cytosol)

235. Lactose galactohydrolase, EC 3.2.1.108, 3.2.1.23
   H2O + LACT → D-Glucose + Galactose  (cytosol)

236. butanoate:NAD+ delta2-oxidoreductase, EC 1.3.1.31
   NADH + H+ + 2-Butenoate → NAD + Butyrate  (cytosol)

237. Isomaltose 6-alpha-D-glucanohydrolase, EC 3.2.1.10
   H2O + Brachiose → 2 D-Glucose  (cytosol)

238. N-Acyl-O-acetylneuraminate O-acetylesterase, EC 3.1.1.53
   H2O + N-Acetyl-O-acetylneuraminate → Acetate + H+ + Neu5Ac  (cytosol)

239. 3-Hydroxy-2-methylpropanoate:NAD+ oxidoreductase, EC 1.1.1.31, 1.1.1.35
   NADH + H+ + 3-Oxo-2-methylpropanoate → NAD + 3-Hydroxyisobutyrate  (cytosol)

240. Pyrimidine-5'-nucleotide phosphoribo(deoxyribo)hydrolase, EC 3.2.2.10
   H2O + Pyrimidine 5'-nucleotide → 3 H+ + ribose-5-phosphate + Pyrimidine  (cytosol)

241. N-D-Ribosylpyrimidine ribohydrolase, EC 3.2.2.8
   H2O + N-D-Ribosylpyrimidine → H+ + D-Ribose + Pyrimidine  (cytosol)

242. Shikimate:NADP+ 5-oxidoreductase, EC 1.1.1.25
   NADPH + H+ + 5-Dehydroshikimate → NADP + Shikimate  (cytosol)

243. Lactaldehyde:NAD+ 1-oxidoreductase, EC 1.1.1.21
   NADH + H+ + 2-Oxopropanal → NAD + Lactaldehyde  (cytosol)

244. Propane-1,2-diol:NAD+ 1-oxidoreductase, EC 1.1.1.21
   NADPH + H+ + Lactaldehyde → NADP + 1,2-Propanediol  (cytosol)

245. 2-Acyl-sn-glycero-3-phosphocholine acylhydrolase, EC 3.1.1.5
   H2O + 3-Lysolecithin → Carboxylic acid + H+ + Glycerophosphocholine  (cytosol)

246. (R)-10-Hydroxystearate 10-hydro-lyase, EC 4.2.1.53
   H2O + Oleate → (R)-10-Hydroxystearate  (cytosol)

247. 2-Propyn-1-al:NAD+ oxidoreductase, EC 1.2.1.3
   H2O + NAD + 2-Propyn-1-al → NADH + 2 H+ + Propynoate  (cytosol)

248. dTDPglucose 4-epimerase, EC 5.1.3.2
   dTDPglucose ⇌ dTDP-galactose  (cytosol)

249. 2-Acetolactate methylmutase, EC 5.4.99.3, 1.1.1.86
   2-Oxo-3-hydroxyisovalerate → ALCTT  (cytosol)

250. 3'-Ribonucleotide phosphohydrolase, EC 3.1.3.6
   H2O + 3'-Ribonucleotide → Phosphate + H+ + Ribonucleoside  (cytosol)

251. (2R,3S)-2,3-dimethylmalate hydro-lyase (dimethylmaleate-forming), EC 4.2.1.85
   (2R,3S)-2,3-Dimethylmalate ⇌ H2O + Dimethylmaleic acid  (cytosol)

252. Nucleoside-2',3'-cyclic-phosphate 3'-nucleotidohydrolase, EC 3.1.4.16
   H2O + 2',3'-Cyclic nucleotide → Nucleoside 3'-phosphate  (cytosol)

253. Galactosylglycerol galactohydrolase, EC 3.2.1.23
   H2O + Galactosylglycerol → Glycerol + Galactose  (cytosol)

254. Glycerol hydro-lyase, EC 4.2.1.30
   Glycerol → H2O + Lactaldehyde  (cytosol)

255. (S,S)-Butane-2,3-diol:NAD+ oxidoreductase, EC 1.1.1.76
   NAD + (S,S)-2,3-Butanediol ⇌ NADH + H+ + (S)-Acetoin  (cytosol)

256. Digalactosylceramide galactohydrolase, EC 3.2.1.22
   H2O + Digalactosylceramide → Galactose + Cerebroside  (cytosol)

257. N-Acetylmuramoyl-Ala amidohydrolase, EC 3.5.1.28
   H2O + N-Acetylmuramoyl-Ala ⇌ L-Alanine + N-Acetyl-D-muramoate  (cytosol)

258. N-Acetylmuramoyl-Ala amidohydrolase, EC 3.5.1.28
   H2O + N-Acetylmuramoyl-Ala ⇌ L-Alanine + N-Acetylmuramate  (cytosol)

259. Trihexosylceramide N-acetylhexosaminohydrolase, EC 3.2.1.52
   H2O + Globoside → N-Acetyl-D-chondrosamine + Trihexosylceramide  (cytosol)

260. 3-Phospho-D-erythronate hydro-lyase, EC 4.2.1.11
   3-Phospho-D-erythronate ⇌ H2O + Phosphoenol-4-deoxy-3-tetrulosonate  (cytosol)

261. (S)-4-Amino-5-oxopentanoate:NADP+ 5-oxidoreductase, EC 1.2.1.41
   NADP + Phosphate + L-Glutamate1-semialdehyde ⇌ NADPH + L-Glutamyl 1-phosphate  (cytosol)

262. Androstan-3alpha,17beta-diol:NAD+ oxidoreductase, EC 1.1.1.53
   NADH + H+ + Androstanolone → NAD + Androstan-3alpha,17beta-diol  (cytosol)

263. Glycodeoxycholate amidohydrolase, EC 3.5.1.24
   H2O + Glycodeoxycholate ⇌ Glycine + Deoxycholate  (cytosol)

264. glycine-cleavage complex (lipoamide), mitochondrial, EC 1.4.4.2
   Glycine + H+ + Lipoamide ⇌ CO2 + S-aminomethyldihydrolipoamide  (cytosol)

265. thiazole phosphate synthesis (xylulose 5-phosphate), yeast-specific
   Glycine + H+ + L-Cysteine + D-Xylulose5-phosphate + O-Acetyl-L-homoserine → 3 H2O + CO2 + NH3 + Pyruvate + Acetate + GABA + 4-Methyl-5--2-phosphoethyl-thiazole  (cytosol)

266. acetyl-phosphate ammonia:thioredoxin disulfide, EC 1.21.4.2
   Phosphate + Glycine + 2 H+ + trdrd → H2O + NH3 + Acetylphosphate + trdox  (cytosol)

267. peptide-L-methionine:thioredoxin-disulfide S-oxidoreductase, EC 1.8.4.11
   H2O + trdox + Peptide-L-methionine ⇌ trdrd + Peptide-L-methionine (S)-S-oxide  (cytosol)

268. APSPTi, EC 1.8.4.10
   APS + trdrd → AMP + Sulfite + trdox  (cytosol)

269. L-methionine:thioredoxin-disulfide S-oxidoreductase, EC 1.8.4.11, 1.8.4.13
   H2O + L-Methionine + trdox ⇌ trdrd + L-Methionine (S)-S-oxide  (cytosol)

270. cysteine synthase (Thiosulfate), EC 4.2.99.8, 2.5.1.47, 2.5.1.49
   H2S2O3 + O-Acetyl-L-serine + trdrd → Acetate + Sulfite + L-Cysteine + trdox  (cytosol)

271. peptide-methionine:thioredoxin-disulfide S-oxidoreductase, EC 1.8.4.12
   H2O + trdox + Peptide-L-methionine ⇌ trdrd + Peptide-L-methionine (R)-S-oxide  (cytosol)

272. 2'-Deoxyribonucleoside diphosphate:oxidized-thioredoxin, EC 1.17.4.1
   trdrd + Ribonucleoside diphosphate → H2O + 2'-Deoxyribonucleoside diphosphate + trdox  (cytosol)

273. 2'-Deoxyribonucleoside triphosphate:oxydized-thioredoxin, EC 1.17.4.2
   Ribonucleoside triphosphate + trdrd → H2O + 2'-Deoxyribonucleoside triphosphate + trdox  (cytosol)

274. Taurodeoxycholate amidohydrolase, EC 3.5.1.24
   H2O + Taurodeoxycholate ⇌ Taurine + Deoxycholate  (cytosol)

275. 1-(1-Alkenyl)-sn-glycero-3-phosphocholine acylhydrolase, EC 3.1.1.5
   H2O + 1-Alkenylglycerophosphocholine → H+ + Glycerophosphocholine + Alkenate  (cytosol)

276. UDPgalactose:beta-D-galactosyl-1,4-N-acetyl-D-glucosamine, EC 2.4.1.87
   UDP-galactose + N-Acetyllactosamine ⇌ UDP + alpha-D-Galactosyl-1,3-beta-D-galactosyl-1,4-N-acetyl-D-glucosamine  (cytosol)

277. UDPgalactose:beta-D-galactosyl-beta-1,4-N-acetyl-D-glucosaminyl-, EC 2.4.1.87
   UDP-galactose + beta-D-Galactosyl-beta-1,4-N-acetyl-D-glucosaminylglycopeptide ⇌ UDP + alpha-D-Galactosyl-1,3-D-galactosylbeta-1,4-N-acetyglucosaminyl- glycopeptide  (cytosol)

278. ATP:L-methione S-adenosyltransferase, EC 2.5.1.6
   H2O + ATP + Selenomethionine ⇌ Phosphate + PPi + Se-Adenosylselenomethionine  (cytosol)

279. dTDP-6-deoxy-L-mannose:NADP+ 4-oxidoreductase, EC 1.1.1.133
   NADPH + H+ + GDP-4-oxo-L-rhamnose → NADP + GDP-L-rhamnose  (cytosol)

280. rxn03282, EC 1.1.1.1
   NAD + 5beta-Cholestane-3alpha,7alpha,26-triol ⇌ NADH + H+ + 3alpha,7alpha-Dihydroxy-5beta-cholestan-26-al  (cytosol)

281. 3alpha,7alpha-Dihydroxy-5beta-cholestan-26-al:NAD+ oxidoreductase, EC 1.2.1.3
   H2O + NAD + 3alpha,7alpha-Dihydroxy-5beta-cholestan-26-al → NADH + 2 H+ + 3alpha,7alpha-Dihydroxy-5beta-cholestanate  (cytosol)

282. Selenocystathionine Lysteine-lyase (deaminating), EC 4.4.1.1
   H2O + Selenocystathionine ⇌ NH3 + 2-Oxobutyrate + Selenocysteine  (cytosol)

283. Bilirubin beta-diglucuronide glucuronosohydrolase, EC 3.2.1.31
   2 H2O + 4 H+ + Bilirubin-bisglucuronoside → 2 Glucuronate + D-Urobilinogen  (cytosol)

284. Bilirubin beta-diglucuronide glucuronosohydrolase, EC 1.-.-.-, 3.2.1.31
   2 H2O + 6 H+ + Bilirubin-bisglucuronoside + Donor ⇌ 2 Glucuronate + D-Urobilinogen + Oxidized donor  (cytosol)

285. Undecaprenyl-diphospho-N-acetylmuramoyl-(N-acetylglucosamine)-, EC 6.3.1.2
   ATP + NH3 + Undecaprenyl-diphospho-N-acetylmuramoyl--N-acetylglucosamine-L-ala-D-glu-meso-2-6-diaminopimeloyl-D-ala-D-ala → ADP + Phosphate + H+ + Undecaprenyl-diphospho-N-acetylmuramoyl-(N-acetylglucosamine)-L-alanyl-D-glutaminyl-meso-2,6-diaminopimeloyl-D-alanyl-D-alanine  (cytosol)

286. Gal-beta1->3GalNAc-beta1->4Gal-beta1->4Glc-beta1->1'Cer, EC 3.2.1.23
   H2O + GA1 → Galactose + GA2  (cytosol)

287. beta-D-Galactosyl-1,4-beta-D-glucosylceramide, EC 3.2.1.52
   H2O + GA2 → N-Acetyl-D-chondrosamine + LacCer  (cytosol)

288. Acylneuraminyl hydrolase, EC 3.2.1.18
   H2O + GQ1 → Neu5Ac + GT1b  (cytosol)

289. rxn03467, EC 3.2.1.18
   H2O + GT1b → Neu5Ac + GD1b  (cytosol)

290. rxn03548, EC 1.1.1.1
   trans-3-Chloro-2-propene-1-ol → 2 H+ + 3-Chloroallyl aldehyde  (cytosol)

291. ADPglucose:sn-glycerol-3-phosphate 2-beta-D-glucosyltransferase, EC 1.2.1.3
   H2O + 3-Chloroallyl aldehyde → 3 H+ + cis-3-Chloroacrylic acid  (cytosol)

292. rxn03549, EC 1.1.1.1
   cis-3-Chloro-2-propene-1-ol → 2 H+ + 3-Chloroallyl aldehyde  (cytosol)

293. beta-D-Galactopyranosyl-(13)-N-acetyl-D-hexosamine:phosphate, EC 2.4.1.211
   Phosphate + H+ + Lacto-N-biose ⇌ N-Acetyl-D-glucosamine + D-Galactose 1-phosphate  (cytosol)

294. D-galactose 1-phosphatase, EC 3.1.3.10
   H2O + D-Galactose 1-phosphate → Phosphate + H+ + Galactose  (cytosol)

295. trans-hexaprenyltranstransferase, EC 2.5.1.30
   Isopentenyldiphosphate + all-trans-Hexaprenyl diphosphate → PPi + all-trans-Heptaprenyl diphosphate  (cytosol)

296. UDPMurAc(oyl-L-Ala-D-gamma-Glu-L-Lys-D-Ala-D-Ala):undecaprenyl-, EC 2.7.8.13
   Undecaprenylphosphate + UDP-N-acetylmuramoyl-L-alanyl-D-glutamyl-L-lysyl-D-alanyl-D-alanine ⇌ UMP + N-acetylmuramoyl-L-alanyl-D-glutamyl-L-lysyl-D-alanyl-D-alanine-diphosphoundecaprenol  (cytosol)

297. UDP-N-acetylglucosamine-N-acetylmuramyl-(pentapeptide)pyrophosphoryl-undecaprenol N-acetylglucosamine transferase, EC 2.4.1.227
   UDP-N-acetylglucosamine + N-acetylmuramoyl-L-alanyl-D-glutamyl-L-lysyl-D-alanyl-D-alanine-diphosphoundecaprenol ⇌ UDP + Undecaprenyl-diphospho-N-acetylmuramoyl-(N-acetylglucosamine)-L-alanyl-D-glutamyl-L-lysyl-D-alanyl-D-alanine  (cytosol)

298. Undecaprenyl-diphospho-N-acetylmuramoyl-(N-acetylglucosamine)-, EC 6.3.1.2
   ATP + NH3 + Undecaprenyl-diphospho-N-acetylmuramoyl-(N-acetylglucosamine)-L-alanyl-D-glutamyl-L-lysyl-D-alanyl-D-alanine → ADP + Phosphate + H+ + Undecaprenyl-diphospho-N-acetylmuramoyl-(N-acetylglucosamine)-L-alanyl-D-glutaminyl-L-lysyl-D-alanyl-D-alanine  (cytosol)

299. S-adenosyl-L-methionine:(E)-prop-1-ene-1,2,3-tricarboxylate, EC 2.1.1.144
   S-Adenosyl-L-methionine + trans-Aconitate → S-Adenosyl-homocysteine + (E)-3-(Methoxycarbonyl)pent-2-enedioate  (cytosol)

300. rxn04286
   dTDP-4-oxo-6-deoxy-D-glucose ⇌ dTDP-3-oxo-6-deoxy-D-glucose  (cytosol)

301. L-iditol:NAD+ 2-oxidoreductase, EC 1.1.1.14
   NADH + H+ + L-Sorbose → NAD + L-Iditol  (cytosol)

302. CoA:NADP+ oxidoreductase, EC 1.8.1.14
   NADPH + H+ + CoA-disulfide → NADP + 2 CoA  (cytosol)

303. di-trans,poly-cis-decaprenyl-diphosphate:isopentenyl-diphosphate, EC 2.5.1.31
   Isopentenyldiphosphate + all trans Decaprenyl diphosphate → PPi + Bactoprenyl diphosphate  (cytosol)

304. murein polymerizing transglycosylase 2 (three linked units)
   Undecaprenyl-diphospho-N-acetylmuramoyl--N-acetylglucosamine-L-ala-D-glu-meso-2-6-diaminopimeloyl-D-ala-D-ala + two linked disacharide pentapeptide murein units (uncrosslinked, middle of chain) ⇌ Bactoprenyl diphosphate + three linked disacharide pentapeptide murein units (uncrosslinked, middle of chain)  (cytosol)

305. murein crosslinking transpeptidase 1A:(A2pm->D-ala) (periplasm)
   three linked disacharide pentapeptide murein units (uncrosslinked, middle of chain) ⇌ 2 D-Alanine + three disacharide linked murein units (pentapeptide crosslinked tetrapeptide (A2pm->D-ala) tetrapeptide corsslinked tetrapeptide (A2pm->D-ala)) (middle of chain)  (cytosol)

306. murein D,D-carboxypeptidase (murein5px4p) (periplasm), EC 3.4.16.4
   H2O + two disacharide linked murein units, pentapeptide crosslinked tetrapeptide (A2pm->D-ala) (middle of chain) ⇌ D-Alanine + two disacharide linked murein units, tetrapeptide corsslinked tetrapeptide (A2pm->D-ala) (middle of chain)  (cytosol)

307. murein D,D-carboxypeptidase (murein5px4px4p) (periplasm), EC 3.4.16.4
   H2O + three disacharide linked murein units (pentapeptide crosslinked tetrapeptide (A2pm->D-ala) tetrapeptide corsslinked tetrapeptide (A2pm->D-ala)) (middle of chain) ⇌ D-Alanine + three disacharide linked murein units (tetrapeptide crosslinked tetrapeptide (A2pm->D-ala) & tetrapeptide corsslinked tetrapeptide (A2pm->D-ala)) (middle of chain)  (cytosol)

308. murein D,D-carboxypeptidase (murein5p5p) (periplasm), EC 3.4.16.4
   H2O + two linked disacharide pentapeptide murein units (uncrosslinked, middle of chain) ⇌ D-Alanine + two linked disacharide pentapeptide and tetrapeptide murein units (uncrosslinked, middle of chain)  (cytosol)

309. murein D,D-carboxypeptidase (murein5p4p) (periplasm), EC 3.4.16.4
   H2O + two linked disacharide pentapeptide and tetrapeptide murein units (uncrosslinked, middle of chain) ⇌ D-Alanine + two linked disacharide tetrapeptide murein units (uncrosslinked, middle of chain)  (cytosol)

310. murein D,D-carboxypeptidase (murein5p3p) (periplasm), EC 3.4.16.4
   H2O + two linked disacharide pentapeptide and tripeptide murein units (uncrosslinked, middle of chain) ⇌ D-Alanine + two linked disacharide tetrapeptide and tripeptide murein units (uncrosslinked, middle of chain)  (cytosol)

311. murein L,D-carboxypeptidase (murein4p4p) (periplasm), EC 3.4.17.13
   H2O + two linked disacharide tetrapeptide murein units (uncrosslinked, middle of chain) ⇌ D-Alanine + two linked disacharide tetrapeptide and tripeptide murein units (uncrosslinked, middle of chain)  (cytosol)

312. murein L,D-carboxypeptidase (murein4p3p) (periplasm), EC 3.4.17.13
   H2O + two linked disacharide tetrapeptide and tripeptide murein units (uncrosslinked, middle of chain) ⇌ D-Alanine + two linked disacharide tripeptide murein units (uncrosslinked, middle of chain)  (cytosol)

313. murein D,D-endopeptidase (murein5px4p) (periplasm)
   H2O + two disacharide linked murein units, pentapeptide crosslinked tetrapeptide (A2pm->D-ala) (middle of chain) ⇌ two linked disacharide pentapeptide and tetrapeptide murein units (uncrosslinked, middle of chain)  (cytosol)

314. S-prenyl-L-cysteine:oxygen oxidoreductase, EC 1.8.3.5
   H2O + O2 + Prenyl-L-cysteine → H2O2 + L-Cysteine + Prenal  (cytosol)

315. Chloride:hydrogen-peroxide oxidoreductase, EC 1.11.1.10
   H2O2 + 2 Cl- + 2 RH ⇌ 2 H2O + 2 RCl  (cytosol)

316. chloride:hydrogen-peroxide oxidoreductase, EC 1.11.1.10
   H2O2 + Cl- + RH ⇌ 2 H2O + RCl  (cytosol)

317. Aldehyde:NAD+ oxidoreductase, EC 1.2.1.3
   H2O + NAD + RCHO → NADH + Carboxylic acid + 2 H+  (cytosol)

318. Acyl phosphate phosphohydrolase, EC 3.6.1.7
   H2O + Acyl phosphate → Phosphate + Carboxylic acid + 2 H+  (cytosol)

319. Secondary_alcohol:NAD+ oxidoreductase, EC 1.1.1.1
   NADH + H+ + Ketone → NAD + Secondary alcohol  (cytosol)

320. primary_alcohol:NADP+ oxidoreductase, EC 1.1.1.2, 1.1.1.71
   NADPH + H+ + RCHO → NADP + 1-Alcohol  (cytosol)

321. Orthophosphoric-monoester phosphohydrolase (alkaline optimum), EC 3.1.3.1, 3.1.3.2
   H2O + Phosphate monoester → Phosphate + Alcohol + H+  (cytosol)

322. Dethiobiotin:sulfur sulfurtransferase, EC 2.8.1.6
   2 S-Adenosyl-L-methionine + S + Dethiobiotin → 2 L-Methionine + BIOT + 2 5'-Deoxyadenosine  (cytosol)

323. Formate acetyltransferase-glycine, EC 1.97.1.4
   S-Adenosyl-L-methionine + Dihydroflavodoxin + [Formate C-acetyltransferase]-glycine ⇌ L-Methionine + 5'-Deoxyadenosine + Flavodoxin semiquinone + [Formate C-acetyltransferase]-glycin-2-yl radical  (cytosol)

324. L-Histidinal:NAD+ oxidoreductase, EC 1.1.1.23
   2 NADH + H+ + L-Histidine → H2O + 2 NAD + L-Histidinal  (cytosol)

325. 2-Lysophosphatidylcholine acylhydrolase, EC 3.1.1.5
   2 H2O + Lecithin → 2 Carboxylic acid + 2 H+ + Glycerophosphocholine  (cytosol)

326. (S)-2-Hydroxy-acid:oxygen 2-oxidoreductase, EC 1.1.3.15
   O2 + (S)-2-Hydroxyacid → H2O2 + 2-Oxo acid  (cytosol)

327. rxn05778, EC 1.4.1.1, 1.4.1.2, 1.4.1.3, 1.4.1.4, 1.4.1.5, 1.4.1.7, 1.4.1.8, 1.4.1.9, 1.4.1.10, 1.4.1.12, 1.4.1.15, 1.4.1.19, 1.4.1.20
   NADH + NH3 + 2-Oxo acid → H2O + NAD + alpha-Amino acid  (cytosol)

328. rxn05779, EC 1.4.1.1, 1.4.1.2, 1.4.1.3, 1.4.1.4, 1.4.1.5, 1.4.1.7, 1.4.1.8, 1.4.1.9, 1.4.1.10, 1.4.1.12, 1.4.1.15, 1.4.1.19, 1.4.1.20
   NADPH + NH3 + 2-Oxo acid → H2O + NADP + alpha-Amino acid  (cytosol)

329. triacylglycerol acylhydrolase, EC 3.1.1.3, 3.1.1.34, 3.1.1.79
   H2O + Triglyceride → Carboxylic acid + H+ + 1,2-Diacyl-sn-glycerol  (cytosol)

330. 1,2-Diacyl-sn-glycerol acylhydrolase, EC 3.1.1.3
   H2O + 1,2-Diacyl-sn-glycerol → Carboxylic acid + H+ + 2-Glyceride  (cytosol)

331. acyl-[acyl-carrier-protein]:NAD+ oxidoreductase, EC 1.3.1.9
   NADH + H+ + trans-2,3-Dehydroacyl-[acyl-carrier protein] → NAD + Acyl-[acyl-carrier protein]  (cytosol)

332. NADH:ubiquinone oxidoreductase, EC 1.6.5.3
   NADH + H+ + Q → NAD + QH2  (cytosol)

333. N-Acyl-D-glucosamine 2-epimerase, EC 5.1.3.8
   N-Acyl-D-glucosamine ⇌ N-Acyl-D-mannosamine  (cytosol)

334. ATP:N-acyl-D-mannosamine 6-phosphotransferase, EC 2.7.1.60
   ATP + N-Acyl-D-mannosamine → ADP + N-Acyl-D-mannosamine 6-phosphate  (cytosol)

335. N-Acyl-D-glucosamine 6-phosphate 2-epimerase, EC 5.1.3.9
   N-Acyl-D-mannosamine 6-phosphate ⇌ N-Acyl-D-glucosamine 6-phosphate  (cytosol)

336. UDP-N-acetyl-D-glucosamine:phosphatidylinositol, EC 2.4.1.198
   UDP-N-acetylglucosamine + 1-Phosphatidyl-myo-inositol ⇌ UDP + N-Acetyl-D-glucosaminylphosphatidylinositol  (cytosol)

337. UDPgalactose:beta-D-galactosyl-1,4-N-acetyl-D-glucosaminide, EC 2.4.1.87
   UDP-galactose + beta-D-Galactosyl-1,4-N-acetyl-D-glucosaminyl-R ⇌ UDP + alpha-D-Galactosyl-1,3-beta-D-galactosyl-1,4-N-acetyl-D- glucosaminyl-R  (cytosol)

338. rxn06285, EC 2.1.1.72
   S-Adenosyl-L-methionine + DNA adenine → S-Adenosyl-homocysteine + H+ + DNA 6-methylaminopurine  (cytosol)

339. tRNA-uridine uracilmutase, EC 5.4.99.12
   tRNA uridine → tRNA pseudouridine  (cytosol)

340. alpha-L-fucoside fucohydrolase, EC 3.2.1.51
   H2O + alpha-L-Fucoside → Alcohol + L-Fucose  (cytosol)

341. (3R)-3-Hydroxyacyl-CoA hydro-lyase, EC 4.2.1.17
   (R)-3-Hydroxyacyl-CoA ⇌ H2O + cis-2,3-Dehydroacyl-CoA  (cytosol)

342. ADP-D-ribosyl-[dinitrogen reductase] ADPribosylhydrolase, EC 3.2.2.24
   H2O + ADP-D-ribosyl-[dinitrogen reductase] ⇌ ADP-D-ribose + [Dinitrogen reductase]  (cytosol)

343. rxn06394, EC 3.2.1.18
   H2O + GM3 → Neu5Ac + LacCer  (cytosol)

344. tRNA-guanine:queuine tRNA-ribosyltransferase, EC 2.4.2.29
   Base Q + tRNA guanine → H+ + Guanine + tRNA queuine  (cytosol)

345. Monocarboxylic acid amide amidohydrolase, EC 3.5.1.4
   H2O + Monocarboxylic acid amide → NH3 + Carboxylic acid  (cytosol)

346. NADH:protein-disulfide oxidoreductase, EC 1.8.1.8
   NAD + Protein dithiol → NADH + H+ + Protein disulfide  (cytosol)

347. NADPH:protein-disulfide oxidoreductase, EC 1.8.1.8
   NADP + Protein dithiol ⇌ NADPH + H+ + Protein disulfide  (cytosol)

348. UDPglucose:poly(glycerol-phosphate) alpha-D-glucosyltransferase, EC 2.4.1.52
   UDP-glucose + (Glycerophosphate)n ⇌ UDP + alpha-D-Glucosylpoly(glycerol phosphate)  (cytosol)

349. GDP-L-fucose:beta-D-galactosyl-R 2-fucosyltransferase, EC 2.4.1.69
   GDP-L-fucose + beta-D-Galactosyl-R ⇌ GDP + alpha-L-Fucosyl-1,2-beta-D-galactosyl-R  (cytosol)

350. S-(2-Hydroxyacyl)glutathione hydrolase, EC 3.1.2.6
   H2O + S-(2-Hydroxyacyl)glutathione → GSH + 2-Hydroxy carboxylate  (cytosol)

351. arsenate reductase, EC 1.20.4.1
   2 GSH + 2 H+ + Arsenate ⇌ H2O + Oxidized glutathione + Arsenite  (cytosol)

352. Aminoacyl-tRNA aminoacylhydrolase, EC 3.1.1.29
   H2O + N-Substituted aminoacyl-tRNA → H+ + tRNA + N-Substituted amino acid  (cytosol)

353. Digalactosyl-diacylglycerol galactohydrolase, EC 3.2.1.22
   H2O + DGDG → Galactose + MGDG  (cytosol)

354. UDP-N-acetyl-D-glucosamine:N-acetyl-D-glucosaminyl diphosphodolichol, EC 2.4.1.141
   UDP-N-acetylglucosamine + N-Acetyl-D-glucosaminyldiphosphodolichol ⇌ UDP + Chitobiosyldiphosphodolichol  (cytosol)

355. rxn06760, EC 3.2.1.18
   H2O + GD1a → Neu5Ac + GM1  (cytosol)